Folate metabolism in Porphyromonas gingivalis TDC60
Subsystem of AGORA2 Porphyromonas gingivalis TDC60, a genome-scale metabolic model of Porphyromonas gingivalis TDC60, version 2.01. It holds 31 reactions and 32 genes.
Reactions are grouped by the subsystem they have in other AGORA2 strains.

1. 4-amino-4-deoxychorismate synthase (ADCS), EC 2.6.1.85
   chorismate + L-glutamine -> 4-amino-4-deoxychorismate + L-glutamate  (cytoplasm)
   Genes: 1030843.3.1775_21.peg or 1030843.3.905_22.peg

2. 4-aminobenzoate synthase (ADCL), EC 4.1.3.38
   4-amino-4-deoxychorismate -> 4-Aminobenzoate + proton + Pyruvate  (cytoplasm)
   Genes: 1030843.3.904.peg

3. dihydropteroate synthase (DHPS), EC 2.5.1.15
   2-Amino-4-hydroxy-6-hydroxymethyl-7,8-dihydropteridine + 4-Aminobenzoate -> Dihydropteroate + Water  (cytoplasm)
   Genes: WP_013815606.1 or PGTDC60_RS03120 or WP_013815238.1

4. dihydrofolate synthase (DHFS), EC 6.3.2.12
   ATP + Dihydropteroate + L-glutamate -> ADP + 7,8-Dihydrofolate + proton + hydrogenphosphate  (cytoplasm)
   Genes: 1030843.3.1537_11_19.peg

5. dihydrofolate reductase (DHFOR2), EC 1.5.1.3
   7,8-Dihydrofolate + Nicotinamide adenine dinucleotide phosphate <-> Folate + Nicotinamide adenine dinucleotide phosphate - reduced  (cytoplasm)
   Genes: WP_013816009.1 or PGTDC60_RS09700

6. Dihydrofolate Reductase (DHFR), EC 1.5.1.3
   7,8-Dihydrofolate + proton + Nicotinamide adenine dinucleotide phosphate - reduced <-> Nicotinamide adenine dinucleotide phosphate + 5,6,7,8-Tetrahydrofolate  (cytoplasm)
   Genes: 1030843.3.2136_12.peg

7. 5-Formyltetrahydrofolate:L-glutamate N-formiminotransferase (5MTHFGLUNFT)
   5-formyltetrahydrofolate(2-) + L-glutamate <-> proton + N-Formyl-L-glutamate + 5,6,7,8-Tetrahydrofolate  (cytoplasm)
   Genes: PGTDC60_RS01295 or WP_013815304.1

8. TetrahydrofolateL-glutamate gamma-ligase (ADP-forming) (FPGS_tm), EC 6.3.2.17
   ATP + L-glutamate + 5,6,7,8-Tetrahydrofolate -> ADP + proton + hydrogenphosphate + Tetrahydrofolyl-[Glu](2)  (cytoplasm)
   Genes: 1030843.3.1537_11_19.peg

9. Formate-Tetrahydrofolate Ligase (FTHFL), EC 6.3.2.17
   ATP + Formate + 5,6,7,8-Tetrahydrofolate -> 10-Formyltetrahydrofolate + ADP + hydrogenphosphate  (cytoplasm)
   Genes: WP_004585540.1 or PGTDC60_RS09395

10. Folylpolyglutamate Synthetase (10Fthf) (FPGS7), EC 6.3.2.17
   10-Formyltetrahydrofolate + ATP + 4 L-glutamate -> 10-formyltetrahydrofolate-[Glu](5) + ADP + 3 Water + proton + hydrogenphosphate  (cytoplasm)
   Genes: (WP_013816241.1 or PGTDC60_RS06990) and PGTDC60_RS06990

11. Methenyltetrahydrofolate Cyclohydrolase (MTHFC), EC 3.5.4.9
   Water + 5,10-Methenyltetrahydrofolate <-> 10-Formyltetrahydrofolate + proton  (cytoplasm)
   Genes: PGTDC60_RS09395 or WP_004585540.1 or (PGTDC60_RS04815 and (WP_013816147.1 or PGTDC60_RS04815))

12. Glutamate formiminotransferase (EC 2.1.2.5) @ Glutamate formyltransferase (GLUFORT)
   5-Formiminotetrahydrofolate + L-glutamate <-> N-Formimidoyl-L-glutamate + proton + 5,6,7,8-Tetrahydrofolate  (cytoplasm)
   Genes: PGTDC60_RS06395 or WP_043890086.1 or WP_013815304.1 or PGTDC60_RS01295

13. Glycine Cleavage System (GLYCL), EC 2.1.2.10
   Glycine + Nicotinamide adenine dinucleotide + 5,6,7,8-Tetrahydrofolate -> Carbon dioxide + 5,10-Methylenetetrahydrofolate + Nicotinamide adenine dinucleotide - reduced + Ammonium  (cytoplasm)
   Genes: WP_013816098.1 or PGTDC60_RS06035

14. methylenetetrahydrofolate reductase NADPH2 (METFR), EC 1.5.1.20
   5-Methyltetrahydrofolate + Nicotinamide adenine dinucleotide phosphate <-> 2 proton + 5,10-Methylenetetrahydrofolate + Nicotinamide adenine dinucleotide phosphate - reduced  (cytoplasm)

15. Methylenetetrahydrofolate Dehydrogenase (NADP) (MTHFD), EC 1.5.1.5
   5,10-Methylenetetrahydrofolate + Nicotinamide adenine dinucleotide phosphate <-> 5,10-Methenyltetrahydrofolate + Nicotinamide adenine dinucleotide phosphate - reduced  (cytoplasm)
   Genes: (PGTDC60_RS04815 or WP_013816147.1) and PGTDC60_RS04815

16. aminomethyltransferase (FOMETR)
   5-formyltetrahydrofolate(2-) + proton <-> Water + 5,10-Methenyltetrahydrofolate  (cytoplasm)
   Genes: WP_013816098.1 or PGTDC60_RS06035

17. Formiminotetrahydrofolate Cyclodeaminase (Ec 4.3.1.4) (FORTHFC), EC 3.2.1.18
   5-Formiminotetrahydrofolate + 2 proton <-> 5,10-Methenyltetrahydrofolate + Ammonium  (cytoplasm)
   Genes: PGTDC60_RS06375

18. rxn03005 (THFHL)
   N2-Formyl-N1-(5-phospho-D-ribosyl)glycinamide + 2 proton + 5,6,7,8-Tetrahydrofolate <-> N1-(5-Phospho-D-ribosyl)glycinamide + Water + 5,10-Methenyltetrahydrofolate  (cytoplasm)
   Genes: WP_013816098.1 or PGTDC60_RS06035

19. Formate:dihydrofolate ligase (ADP-forming) (FDHFL)
   ATP + 7,8-Dihydrofolate + Formate <-> 10-Formyldihydrofolate + ADP + hydrogenphosphate  (cytoplasm)
   Genes: WP_013816677.1

20. dihydropteroate synthase (FOLD3), EC 2.5.1.15
   2-Amino-4-hydroxy-6-hydroxymethyl-7,8-dihydropteridine diphosphate + 4-Aminobenzoate -> Dihydropteroate + Diphosphate  (cytoplasm)
   Genes: 1030843.3.685.peg

21. alkaline phosphatase (Dihydroneopterin) (AKP1), EC 3.1.3.1
   7,8-dihydroneopterin 3-triphosphate(4-) + 3 Water -> Dihydroneopterin + 2 proton + 3 hydrogenphosphate  (cytoplasm)

22. dihydroneopterin aldolase (DHNPA), EC 4.1.2.25
   Dihydroneopterin -> 2-Amino-4-hydroxy-6-hydroxymethyl-7,8-dihydropteridine + glycolaldehyde  (cytoplasm)
   Genes: 1030843.3.1283_7.peg

23. 2-amino-4-hydroxy-6-hydroxymethyldihydropteridine diphosphokinase (HPPK), EC 2.7.6.3
   2-Amino-4-hydroxy-6-hydroxymethyl-7,8-dihydropteridine + ATP -> 2-Amino-4-hydroxy-6-hydroxymethyl-7,8-dihydropteridine diphosphate + AMP + proton  (cytoplasm)
   Genes: 1030843.3.732.peg or 1030843.3.782.peg

24. Meso-diaminopimelate D-dehydrogenase (DAPMDH), EC 1.4.1.16
   meso-2,6-Diaminoheptanedioate + Water + Nicotinamide adenine dinucleotide phosphate <-> proton + L-2-Amino-6-oxopimelate + Nicotinamide adenine dinucleotide phosphate - reduced + Ammonium  (cytoplasm)
   Genes: 1030843.3.43.peg

25. Dihydroneopterin triphosphate pyrophosphatase (DNTPPA), EC 3.6.1.-
   7,8-dihydroneopterin 3-triphosphate(4-) + Water -> Dihydroneopterin monophosphate + proton + Diphosphate  (cytoplasm)

26. Dihydroneopterin monophosphate dephosphorylase (DNMPPA), EC 3.6.1.-
   Dihydroneopterin monophosphate + Water -> Dihydroneopterin + hydrogenphosphate  (cytoplasm)

27. 5-Formethyltetrahydrofolate Cyclo-Ligase (FTHFCL), EC 6.3.3.2
   5-formyltetrahydrofolate(2-) + ATP -> ADP + 5,10-Methenyltetrahydrofolate + hydrogenphosphate  (cytoplasm)
   Genes: WP_013815182.1 or PGTDC60_RS00505

28. GTP 7, 8-8, 9-Dihydrolase (r0120), EC 3.5.4.16
   GTP + Water -> Formamidopyrimidine nucleoside triphosphate  (cytoplasm)
   Genes: PGTDC60_RS07685

29. Formamidopyrimidine Nucleoside Triphosphate 7, 8-8, 9-Dihydrolase (r0775), EC 3.5.4.16
   Formamidopyrimidine nucleoside triphosphate + Water -> 2,5-Diaminopyrimidine nucleoside triphosphate + Formate + proton  (cytoplasm)
   Genes: PGTDC60_RS07685

30. GTP 7, 8-8, 9-Dihydrolase (r0777), EC 3.5.4.16
   2,5-Diaminopyrimidine nucleoside triphosphate -> 2,5-Diamino-6-(5-triphosphoryl-3,4-trihydroxy-2-oxopentyl)- amino-4-oxopyrimidine  (cytoplasm)
   Genes: PGTDC60_RS07685

31. 2-Amino-4-Hydroxy-6- (Erythro-1, 2, 3-Trihydroxypropyl) Dihydropteridine Triphosphate 7, 8-8, 9-Dihydrolase (r0708), EC 3.5.4.16
   7,8-dihydroneopterin 3-triphosphate(4-) + Water -> 2,5-Diamino-6-(5-triphosphoryl-3,4-trihydroxy-2-oxopentyl)- amino-4-oxopyrimidine  (cytoplasm)
   Genes: PGTDC60_RS07685